# Protein modification > phosphorylation > protein serine/threonine phosphatase superfamily > PPM/PP2C Mn/Mg-dependent phosphatase families > clade J phosphatase

Organism: Aegilops tauschii
Source: MapMan bin assignment (PLAZA 5.0)

Genes assigned to this bin (1):
- AET7Gv20964800

Identifier: 18.4.25.2.10
Parent bin: Protein modification > phosphorylation > protein serine/threonine phosphatase superfamily > PPM/PP2C Mn/Mg-dependent phosphatase families
